Proqueforti (Penicillium-GEMs): nivalenol biosynthesis
Organism: Penicillium roqueforti
7 reactions and 6 genes.
The model file names no subsystems; reactions are grouped by the subsystem or pathway that their identifiers have in BiGG, VMH, KEGG or MetaCyc, so a group may be only a fragment of its pathway.

- NADPH + oxygen + H+ + 3,15-acetyldeoxynivalenol -> 3,15-diacetylnivalenol + H2O + NADP+ in the CCO-CYTOSOL. 3,15-acetyldeoxynivalenol 4-hydroxylase, encoded by LCP9604111_5594 [PROQFM164_S01g003325].
- acetyl-CoA + 3,15-diacetylnivalenol -> 3,4,15-triacetylnivalenol + coenzyme A in the CCO-CYTOSOL. 3,15-diacetylnivalenol acetyltransferase, encoded by PROQFM164_S01g002324 or PROQFM164_S02g001537 or PROQFM164_S02g002376.
- 3,4,15-triacetylnivalenol + H2O -> H+ + 4,15-diacetylnivalenol + acetate in the CCO-CYTOSOL. 3,4,15-triacetylnivalenol 3-esterase, encoded by PROQFM164_S03g001313.
- 4,15-diacetylnivalenol + H2O -> acetate + H+ + 4-acetylnivalenol in the CCO-CYTOSOL. 4,15-diacetylnivalenol 15-esterase, encoded by unknown gene.
- 4-acetylnivalenol -> nivalenol in the CCO-CYTOSOL. no name RXN-17055, encoded by unknown gene.
- 3,4,15-triacetoxyscirpenol + 2 NADPH + 2 oxygen + 2 H+ -> 2 NADP+ + 7,8-dihydroxy-3,4,15-triacetoxyscirpenol + 2 H2O in the CCO-CYTOSOL. no name ENZRXN-24258, encoded by LCP9604111_1085 [PROQFM164_S02g001468].
- 7,8-dihydroxy-3,4,15-triacetoxyscirpenol -> 3,4,15-triacetylnivalenol in the CCO-CYTOSOL. no name RXN-17050, encoded by unknown gene.

Genes: LCP9604111_5594, PROQFM164_S03g001313, PROQFM164_S01g002324, PROQFM164_S02g001537, PROQFM164_S02g002376, LCP9604111_1085